Organism: Suipraeoptans intestinalis. Proteins placed by automatic annotation (unreviewed entries).

Sub-pathway: L-homoserine from L-aspartate
Step 1 of 3: aspartate kinase (EC 2.7.2.4). Genes: FYJ34_00970 (A0A6N7UYH8)
  L-aspartate + ATP = 4-phospho-L-aspartate + ADP [RHEA:23776]
Step 3 of 3: homoserine dehydrogenase (EC 1.1.1.3). Genes: FYJ34_09270 (A0A6N7V2U5)
  L-homoserine + NADP(+) = L-aspartate 4-semialdehyde + NADPH + H(+) [RHEA:15761]

Sub-pathway: L-methionine from L-homocysteine (MetH route)
Step 1 of 1: methionine synthase (EC 2.1.1.13). Genes: FYJ34_01255 (A0A6N7UZC4)
  (6S)-5-methyl-5,6,7,8-tetrahydrofolate + L-homocysteine = (6S)-5,6,7,8-tetrahydrofolate + L-methionine [RHEA:11172]

Sub-pathway: O-acetyl-L-homoserine from L-homoserine
Step 1 of 1: homoserine O-acetyltransferase (EC 2.3.1.31). Genes: metA (FYJ34_02315, A0A6N7UXT3)
  L-homoserine + acetyl-CoA = O-acetyl-L-homoserine + CoA [RHEA:13701]

Not placed at a step:
Other members. Genes: asd (FYJ34_01805, A0A6N7UZM7)

Pathway: L-methionine biosynthesis via de novo pathway (amino-acid biosynthesis) in Suipraeoptans intestinalis.
